EMBL GEMs Flavobacterium suncheonense GH29 5 DSM 17707: NAD Metabolism
Organism: Flavobacterium suncheonense GH29 5 DSM 17707
6 reactions and 5 genes.
The model file names no subsystems; reactions are grouped by the subsystem or pathway that their identifiers have in BiGG, VMH, KEGG or MetaCyc, so a group may be only a fragment of its pathway.

1. Nicotinate-mononucleotide adenylyltransferase (NADS2), EC 6.3.5.1
   ATP + Deamino-NAD+ + L-Glutamine + H2O → AMP + L-Glutamate + H+ + Nicotinamide adenine dinucleotide + Diphosphate  (cytosol)
   Genes: WP_026979567.1

2. Nicotinamide ribonucleotide phosphohydrolase (NMNHYD), EC 3.1.3.5
   H2O + NMN → Phosphate + N Ribosylnicotinamide C11H15N2O5  (cytosol)
   Genes: WP_026979857.1 or WP_026979967.1

3. Purine nucleoside phosphorylase (PNP), EC 2.4.2.1
   Phosphate + N Ribosylnicotinamide C11H15N2O5 ⇌ H+ + Nicotinamide + Alpha-D-Ribose 1-phosphate  (cytosol)
   Genes: WP_026981247.1 or WP_035744120.1

4. Nucleotide phosphatase (NP1), EC 2.4.2.1
   H+ + Nicotinate + Alpha-D-Ribose 1-phosphate → Phosphate + Nicotinate D-ribonucleoside  (cytosol)
   Genes: WP_026981247.1

5. Nicotinate D-ribonucleotide synthase (ATP) (NICRNS), EC 2.7.1.173
   ATP + Nicotinate D-ribonucleoside → ADP + H+ + Nicotinate D-ribonucleotide  (cytosol)
   Genes: WP_026979857.1

6. 5'-nucleotidase (NT5C), EC 3.1.3.5
   H2O + Nicotinate D-ribonucleotide → Phosphate + Nicotinate D-ribonucleoside  (cytosol)
   Genes: WP_026979857.1 or WP_026979967.1